# Protein export - Fructilactobacillus hinvesii
KEGG pathway fhin03060
Organism: Fructilactobacillus hinvesii (Prokaryotes > Bacteria > Bacilli > Fructilactobacillus)
Derived from the reference map by orthology, which does not show that the pathway is active here.
Class: Genetic Information Processing > Folding, sorting and degradation

The protein export is the active transport of proteins from the cytoplasm to the exterior of the cell, or to the periplasmic compartment in Gram-negative bacteria. The sec dependent pathway is the general protein export system that transports newly synthesized proteins into or across the cell membrane. The translocation channel is formed from a conserved trimeric membrane protein complex, called the Sec61/SecY complex. The twin-arginine translocation (Tat) pathway is another protein transport system that transports folded proteins in bacteria, archaea, and chloroplasts. Many Tat systems comprise three functionally different membrane proteins, TatA, TatB, and TatC, but TatA and TatE seem to have overlapping functions, with TatA having by far the more important role.

Genes:
secY (M3M39_03090): preprotein translocase subunit SecY [K03076]
M3M39_06600: preprotein translocase subunit SecY [K03076]
secE (M3M39_07040): preprotein translocase subunit SecE [K03073]
secG (M3M39_06715): preprotein translocase subunit SecG [K03075]
yajC (M3M39_06055): preprotein translocase subunit YajC [K03210]
yidC (M3M39_01300): membrane protein insertase YidC [K03217]
yidC (M3M39_05530): membrane protein insertase YidC [K03217]
secA (M3M39_06605): preprotein translocase subunit SecA [K03070; EC 7.4.2.8]
secA (M3M39_06815): preprotein translocase subunit SecA [K03070; EC 7.4.2.8]
ffh (M3M39_05280): signal recognition particle protein [K03106; EC 3.6.5.4]
ffs (M3M39_06960): signal recognition particle sRNA small type [K01983]
ftsY (M3M39_05290): signal recognition particle-docking protein FtsY [K03110]
lepB (M3M39_01375): signal peptidase I [K03100; EC 3.4.21.89]
lspA (M3M39_05145): signal peptidase II [K03101; EC 3.4.23.36]
